A KEGG organism pathway
Organism: Thermococcus aggregans (Prokaryotes > Archaea > Methanobacteriota > Thermococcus)
Projected from a reference pathway through KEGG orthologs, so not all of it need apply to this organism.
Only part of this genome's gene assignments is listed here.

[Reaction sequence 1 (genes listed for only part of it)]
1) D-Glucose 1-phosphate => dTDP-glucose. Reaction R02328.
2) dTDP-glucose => dTDP-4-oxo-6-deoxy-D-glucose. dTDP-glucose <=> dTDP-4-oxo-6-deoxy-D-glucose + H2O (R06513, EC 4.2.1.46). Catalysed by dTDP-glucose 4,6-dehydratase: rfbB (NF865_02100).
3) dTDP-4-oxo-6-deoxy-D-glucose <=> dTDP-4-dehydro-beta-L-rhamnose (R06514, EC 5.1.3.13). Catalysed by dTDP-4-dehydrorhamnose 3,5-epimerase: rfbC (NF865_02120).
4) dTDP-4-dehydro-beta-L-rhamnose => dTDP-L-rhamnose. dTDP-L-rhamnose + NADP+ <=> dTDP-4-dehydro-beta-L-rhamnose + NADPH + H+ (R02777, EC 1.1.1.133). Catalysed by dTDP-4-dehydrorhamnose reductase: rfbD (NF865_02145).

The pathway described above: Polyketide sugar unit biosynthesis - Thermococcus aggregans
KEGG pathway tagg00523
Class: Metabolism > Metabolism of terpenoids and polyketides

[Modules complete in this genome]
dTDP-L-Rha biosynthesis, Glc-1P => dTDP-L-Rha (M00793)
